Organism: Ephemeroptericola cinctiostellae F02, genome GCF_003339525.1 (Betaproteobacteria); 2 of 2 orthologous groups of one pathway present.

- AceA, Isocitrate lyase (COG2224; EC 4.1.3.1): DTO96_RS08735 (WP_114563141.1, 436 aa)
- AceB, Malate synthase (COG2225; EC 2.3.3.9): DTO96_RS03080 (WP_114562158.1, 527 aa)

Pathway or system: TCA cycle, glyoxylate bypass.
